One subsystem of AGORA2 Paenibacillus barengoltzii G22, a genome-scale metabolic model of Paenibacillus barengoltzii G22, version 2.01: 12 reactions and 11 genes.
Reactions are grouped by the subsystem they have in other AGORA2 strains.

1. acyl-carrier protein synthase, EC 2.7.8.7
   apoprotein + CoA => acyl carrier protein + H+ + adenosine 3,5-bismonophosphate(4-)  (cytoplasm)
   Genes: g.31355.CDS.3229

2. ATP:Pantothenate 4-Phosphotransferase, EC 2.7.1.33
   ATP + pantetheine <=> ADP + H+ + Pantetheine 4-phosphate  (cytoplasm)
   Genes: 1235795.3.4283_9.peg

3. Phosphopantetheine Adenylyltransferase (Ec 2.7.7.3)
   ATP + H+ + Pantetheine 4-phosphate => Dephospho-CoA + Diphosphate  (cytoplasm)
   Genes: 1235795.3.1955_15.peg

4. Dephospho Coenzyme A Kinase, EC 2.7.1.24
   ATP + Dephospho-CoA => ADP + CoA + H+  (cytoplasm)
   Genes: 1235795.3.2319_12.peg

5. 2 dehydropantoate formaldehyde lyase 3 methyl 2 oxobutanoate forming
   2-Dehydropantoate <=> 3-methyl-2-oxobutanoate + formaldehyde  (cytoplasm)
   Genes: g.31355.CDS.2337

6. 3-methyl-2-oxobutanoate hydroxymethyltransferase, EC 2.1.2.11
   3-methyl-2-oxobutanoate + H2O + 5,10-Methylenetetrahydrofolate => 2-Dehydropantoate + 5,6,7,8-Tetrahydrofolate  (cytoplasm)
   Genes: 1235795.3.1263.peg

7. 2-dehydropantoate 2-reductase, EC 1.1.1.169
   2-Dehydropantoate + H+ + NADPH => NADP+ + (R)-Pantoate  (cytoplasm)
   Genes: 1235795.3.877.peg or 1235795.3.95.peg

8. pantothenate synthase, EC 6.3.2.1
   beta-alanine + ATP + (R)-Pantoate => AMP + H+ + (R)-Pantothenate + Diphosphate  (cytoplasm)
   Genes: 1235795.3.1264.peg

9. Pantothenate Kinase, EC 2.7.1.33
   ATP + (R)-Pantothenate => D-4-Phosphopantothenate + ADP + H+  (cytoplasm)
   Genes: 1235795.3.4283_9.peg

10. Phosphopantothenate-Cysteine Ligase, EC 6.3.2.-, 6.3.2.5
   D-4-Phosphopantothenate + ATP + L-cysteine => N-((R)-4-Phosphopantothenoyl)-L-cysteine + AMP + H+ + Diphosphate  (cytoplasm)
   Genes: 1235795.3.peg.1016

11. Phosphopantothenoylcysteine Decarboxylase, EC 4.1.1.36
   N-((R)-4-Phosphopantothenoyl)-L-cysteine + H+ => CO2 + Pantetheine 4-phosphate  (cytoplasm)
   Genes: 1235795.3.1016.peg

12. (R)-4-Phosphopantothenate:L-Cysteine Ligase Ec:6.3.2.5
   D-4-Phosphopantothenate + CTP + L-cysteine => N-((R)-4-Phosphopantothenoyl)-L-cysteine + CMP + H+ + Diphosphate  (cytoplasm)
   Genes: 1235795.3.1016.peg

Genes: g.31355.CDS.2337, g.31355.CDS.3229, 1235795.3.2319_12.peg, 1235795.3.877.peg, 1235795.3.95.peg, 1235795.3.1263.peg, 1235795.3.1264.peg, 1235795.3.4283_9.peg, 1235795.3.1016.peg, 1235795.3.peg.1016, 1235795.3.1955_15.peg

Subsystem: CoA synthesis